Nitrogen metabolism in Rivularia sp. PCC 7116
Subsystem of KBase model GCF_000316665.1, a genome-scale metabolic model of Rivularia sp. PCC 7116. It holds 6 reactions and 11 genes.
The model file names no subsystems; reactions are grouped by the subsystem or pathway that their identifiers have in BiGG, VMH, KEGG or MetaCyc, so a group may be only a fragment of its pathway.

- H+ + H2CO3 <-> H2O + CO2 in the cytosol. carbonate hydro-lyase (carbon-dioxide-forming) (EC 4.2.1.1), encoded by RIV7116_RS13440 and RIV7116_RS27670 and RIV7116_RS03340.
- NADH + 2 O2 + 2 NO <-> NAD + H+ + 2 Nitrate in the cytosol. nitric oxide, NAD(P)H2:oxygen oxidoreductase (EC 1.14.12.17), encoded by RIV7116_RS21395.
- NADPH + 2 O2 + 2 NO <-> NADP + H+ + 2 Nitrate in the cytosol. nitric oxide, NADPH2:oxygen oxidoreductase (EC 1.14.12.17), encoded by RIV7116_RS21395.
- 3 NADH + 5 H+ + Nitrite -> 2 H2O + 3 NAD + NH3 in the cytosol. ammonium-hydroxide:NADP+ oxidoreductase (EC 1.6.6.-, 1.7.1.15, 1.7.1.4), encoded by RIV7116_RS02650.
- 2 H2O + NH3 + 6 Oxidizedferredoxin <-> 8 H+ + Nitrite + 6 Reducedferredoxin in the cytosol. Ammonia:ferredoxin oxidoreductase (EC 1.7.7.1), encoded by RIV7116_RS02660.
- 16 H2O + 16 ATP + N2 + 8 Reducedferredoxin <-> 16 ADP + 16 Phosphate + 2 NH3 + 6 H+ + 8 Oxidizedferredoxin + H2 in the cytosol. reduced ferredoxin:dinitrogen oxidoreductase (ATP-hydrolysing) (EC 1.18.6.1), encoded by (RIV7116_RS30505 and RIV7116_RS30545) or (RIV7116_RS30085 and RIV7116_RS30385) or RIV7116_RS30750.